DNA replication in Tupaia belangeri chinensis

Class: Genetic information processing. Proteins placed by automatic annotation (unreviewed entries).

Member: ribonucleoside-diphosphate reductase (EC 1.17.4.1). Genes: TREES_T100015544 (L9LBK1), TREES_T100008426 (L9LDJ8)
  a 2'-deoxyribonucleoside 5'-diphosphate + [thioredoxin]-disulfide + H2O = a ribonucleoside 5'-diphosphate + [thioredoxin]-dithiol [RHEA:23252]
